EMBL GEMs Beggiatoa alba B18LD: Purine and Pyrimidine Biosynthesis
Organism: Beggiatoa alba B18LD
23 reactions and 23 genes.
The model file names no subsystems; reactions are grouped by the subsystem or pathway that their identifiers have in BiGG, VMH, KEGG or MetaCyc, so a group may be only a fragment of its pathway.

1. Adenylosuccinate synthase (ADSS), EC 6.3.4.4
   L-Aspartate + GTP + IMP -> N6-(1,2-Dicarboxyethyl)-AMP + GDP + 2 H+ + Phosphate  (cytosol)
   Genes: WP_002684014.1

2. Adenylsuccinate lyase (ADSL1r), EC 4.3.2.2
   N6-(1,2-Dicarboxyethyl)-AMP <-> AMP + Fumarate  (cytosol)
   Genes: WP_002682835.1

3. Adenylosuccinate lyase (ADSL2r), EC 4.3.2.2
   (S)-2-[5-Amino-1-(5-phospho-D-ribosyl)imidazole-4-carboxamido]succinate <-> 5-Amino-1-(5-Phospho-D-ribosyl)imidazole-4-carboxamide + Fumarate  (cytosol)
   Genes: WP_002682835.1

4. Phosphoribosylaminoimidazolecarboxamide formyltransferase (AICART), EC 2.1.2.3
   10-Formyltetrahydrofolate + 5-Amino-1-(5-Phospho-D-ribosyl)imidazole-4-carboxamide <-> 5-Formamido-1-(5-phospho-D-ribosyl)imidazole-4-carboxamide + 5,6,7,8-Tetrahydrofolate  (cytosol)
   Genes: WP_002685726.1

5. IMP cyclohydrolase (IMPC), EC 3.5.4.10
   H2O + IMP <-> 5-Formamido-1-(5-phospho-D-ribosyl)imidazole-4-carboxamide  (cytosol)
   Genes: WP_002685726.1

6. Phosphoribosylglycinamide formyltransferase (GARFT), EC 2.1.2.2
   10-Formyltetrahydrofolate + N1-(5-Phospho-D-ribosyl)glycinamide <-> N2-Formyl-N1-(5-phospho-D-ribosyl)glycinamide + H+ + 5,6,7,8-Tetrahydrofolate  (cytosol)
   Genes: WP_002690032.1

7. Phosphoribosylformylglycinamidine synthase (PRFGS), EC 6.3.5.3
   ATP + N2-Formyl-N1-(5-phospho-D-ribosyl)glycinamide + L-Glutamine + H2O -> ADP + 2-(Formamido)-N1-(5-phospho-D-ribosyl)acetamidine + L-Glutamate + H+ + Phosphate  (cytosol)
   Genes: WP_002689914.1

8. Phosphoribosylaminoimidazole synthase (PRAIS), EC 6.3.3.1
   ATP + 2-(Formamido)-N1-(5-phospho-D-ribosyl)acetamidine -> ADP + 5-amino-1-(5-phospho-D-ribosyl)imidazole + 2 H+ + Phosphate  (cytosol)
   Genes: WP_002690030.1

9. Aspartate carbamoyltransferase (ASPCT), EC 2.1.3.2
   L-Aspartate + Carbamoyl phosphate -> N-Carbamoyl-L-aspartate + H+ + Phosphate  (cytosol)
   Genes: WP_002692011.1

10. Dihydroorotase (DHORTS), EC 3.5.2.3
   (S)-Dihydroorotate + H2O <-> N-Carbamoyl-L-aspartate + H+  (cytosol)
   Genes: WP_002684249.1 or WP_002691772.1

11. CTP synthase (glutamine) (CTPS2), EC 6.3.4.2
   ATP + L-Glutamine + H2O + UTP -> ADP + CTP + L-Glutamate + 2 H+ + Phosphate  (cytosol)
   Genes: WP_002690690.1

12. Dihydoorotic acid dehydrogenase (quinone8) (DHORD2)
   (S)-Dihydroorotate + Ubiquinone-8 -> Orotate + Ubiquinol-8  (cytosol)
   Genes: WP_002683490.1

13. Orotate phosphoribosyltransferase (ORPT), EC 2.4.2.10
   Orotidine 5'-phosphate + Diphosphate <-> Orotate + 5-Phospho-alpha-D-ribose 1-diphosphate  (cytosol)
   Genes: WP_002684720.1

14. Glutamine phosphoribosyldiphosphate amidotransferase (GLUPRT), EC 2.4.2.14
   L-Glutamine + H2O + 5-Phospho-alpha-D-ribose 1-diphosphate -> L-Glutamate + Diphosphate + 5-Phospho-beta-D-ribosylamine  (cytosol)
   Genes: WP_002682687.1 or WP_002682712.1

15. Phosphoribosylglycinamide synthase (PRAGSr), EC 6.3.4.13
   ATP + Glycine + 5-Phospho-beta-D-ribosylamine <-> ADP + N1-(5-Phospho-D-ribosyl)glycinamide + H+ + Phosphate  (cytosol)
   Genes: WP_002685724.1

16. GAR transformylase-T (GART), EC 2.1.2.-
   ATP + Formate + N1-(5-Phospho-D-ribosyl)glycinamide -> ADP + N2-Formyl-N1-(5-phospho-D-ribosyl)glycinamide + H+ + Phosphate  (cytosol)
   Genes: WP_002686194.1

17. Dihydroorotic acid (menaquinone-8) (DHORD5)
   (S)-Dihydroorotate + Menaquinone 8 -> Menaquinol 8 + Orotate  (cytosol)
   Genes: WP_002683490.1

18. Dihydoorotic acid dehydrogenase  irreversible (DHORDi), EC 1.3.99.11
   (S)-Dihydroorotate + O2 -> Hydrogen peroxide + Orotate  (cytosol)
   Genes: WP_002683490.1

19. IMP dehydrogenase (IMPD), EC 1.1.1.205
   H2O + IMP + NAD+ -> H+ + NADH + Xanthosine 5'-phosphate  (cytosol)
   Genes: WP_002684910.1 or WP_002685245.1

20. GMP synthase (GMPS), EC 6.3.5.2
   ATP + Ammonium + Xanthosine 5'-phosphate -> AMP + GMP + 2 H+ + Diphosphate  (cytosol)
   Genes: WP_002683677.1 or WP_002685338.1

21. GMP synthase (GMPS2), EC 6.3.5.2
   ATP + L-Glutamine + H2O + Xanthosine 5'-phosphate -> AMP + L-Glutamate + GMP + 2 H+ + Diphosphate  (cytosol)
   Genes: WP_002683677.1 or WP_002685338.1 or WP_002692163.1

22. Orotidine-5'-phosphate decarboxylase (OMPDC), EC 4.1.1.23
   H+ + Orotidine 5'-phosphate -> CO2 + UMP  (cytosol)
   Genes: WP_002685827.1

23. Phosphoribosylaminoimidazolesuccinocarboxamide synthase (PRASCSi), EC 6.3.2.6
   5-amino-1-(5-phospho-D-ribosyl)imidazole-4-carboxylate + L-Aspartate + ATP -> (S)-2-[5-Amino-1-(5-phospho-D-ribosyl)imidazole-4-carboxamido]succinate + ADP + H+ + Phosphate  (cytosol)
   Genes: WP_002683156.1

Genes: WP_002682835.1, WP_002684014.1, WP_002685726.1, WP_002692011.1, WP_002690690.1, WP_002683490.1, WP_002684249.1, WP_002691772.1, WP_002690032.1, WP_002686194.1, WP_002682687.1, WP_002682712.1, WP_002683677.1, WP_002685338.1, WP_002692163.1, WP_002684910.1, WP_002685245.1, WP_002685827.1, WP_002684720.1, WP_002685724.1, WP_002690030.1, WP_002683156.1, WP_002689914.1